reactive oxygen species degradation

Organism: Phaseolus vulgaris
Source: CommonbeanCyc enzyme list, placed on PMN pathways by enzyme name (computationally predicted pathway/genome database)

Identifier: DETOX1-PWY-1
Synonyms: removal of superoxide radicals
Pathway class: Reactive Oxygen Species Degradation
Sub-pathways: superoxide radicals degradation
Evidence in the reference record: computational

Steps:
[superoxide radicals degradation]
1. 2 superoxide + 2 H+ => hydrogen peroxide + dioxygen (EC 1.15.1.1; SUPEROX-DISMUT-RXN; location: periplasm (sensu Gram-negative Bacteria), cytosol)
   enzyme: superoxide dismutase, encoded by Phvul.007G135400, Phvul.L001937, Phvul.004G081000, Phvul.009G141600, Phvul.006G097000, Phvul.011G086300, Phvul.007G240600
2. 2 hydrogen peroxide => 2 H2O + dioxygen (EC 1.11.1.6, 1.11.1.21; CATAL-RXN; location: periplasm (sensu Gram-negative Bacteria), cytosol)
   enzyme: catalase, encoded by Phvul.001G001000, Phvul.009G011100
3. hydrogen peroxide + Fe2+ => hydroxyl radical + OH- + Fe3+ (RXN-12540; spontaneous)
   follows step 1
4. 2 glutathione + hydrogen peroxide => glutathione disulfide + 2 H2O (EC 1.11.1.9; GLUTATHIONE-PEROXIDASE-RXN)
   enzyme: glutathione peroxidase, encoded by Phvul.002G157200, Phvul.002G288800, Phvul.002G288700, Phvul.007G169601, Phvul.002G322400, Phvul.001G041100, Phvul.001G149000, Phvul.006G020800
   follows step 1

Genes (17): Phvul.007G135400, Phvul.L001937, Phvul.004G081000, Phvul.009G141600, Phvul.006G097000, Phvul.011G086300, Phvul.007G240600, Phvul.001G001000, Phvul.009G011100, Phvul.002G157200, Phvul.002G288800, Phvul.002G288700, Phvul.007G169601, Phvul.002G322400, Phvul.001G041100, Phvul.001G149000, Phvul.006G020800
